Chondroitin sulfate biosynthesis in Puma concolor

Class: Glycan metabolism. Proteins placed by automatic annotation (unreviewed entries).

Member: protein xylosyltransferase (EC 2.4.2.26). Genes: XYLT2 (A0A6P6H9D2), XYLT1 (A0A6P6HAC4)
  L-seryl-[protein] + UDP-alpha-D-xylose = 3-O-(beta-D-xylosyl)-L-seryl-[protein] + UDP + H(+) [RHEA:50192]
